# Protein biosynthesis > translation initiation > Pre-Initiation Complex (PIC) module > eIF1 PIC assembly factor activity > assembly factor (eIF1)

Organism: Zoysia japonica ssp. nagirizaki
Source: MapMan bin assignment (PLAZA 5.0)

Genes assigned to this bin (5):
Zjn_sc00023.1.g03830.1.sm.mk Zjn_sc00012.1.g08190.1.am.mkhc Zjn_sc00027.1.g05780.1.sm.mkhc Zjn_sc00009.1.g09610.1.sm.mkhc Zjn_sc00004.1.g10660.1.am.mk

Identifier: 17.4.1.1.1
Parent bin: Protein biosynthesis > translation initiation > Pre-Initiation Complex (PIC) module > eIF1 PIC assembly factor activity
